EMBL GEMs Chromobacterium subtsugae PRAA4 1: Nucleotides and nucleic acids
Organism: Chromobacterium subtsugae PRAA4 1
6 reactions and 2 genes.
The model file names no subsystems; reactions are grouped by the subsystem or pathway that their identifiers have in BiGG, VMH, KEGG or MetaCyc, so a group may be only a fragment of its pathway.

1. 3  nucleotidase  3  AMP (3NUCLE1), EC 3.1.3.6
   H2O + 3'-AMP => Adenosine + Phosphate  (cytosol)
   Genes: U6151_RS16720 [WP_043573934_1]

2. 3  nucleotidase  3  UMP (3NUCLE2), EC 3.1.3.6
   H2O + 3'-UMP => Phosphate + Uridine  (cytosol)
   Genes: U6151_RS16720 [WP_043573934_1]

3. 3  nucleotidase  3  cMP (3NUCLE3), EC 3.1.3.6
   H2O + 3'-cmp => Cytidine + Phosphate  (cytosol)
   Genes: U6151_RS16720 [WP_043573934_1]

4. 3  nucleotidase  guanosine 3  phosphate (3NUCLE4), EC 3.1.3.6
   H2O + 3'-GMP => Guanosine + Phosphate  (cytosol)
   Genes: U6151_RS16720 [WP_043573934_1]

5. Deoxyinosine kinase (DINSK)
   ATP + Deoxyinosine => ADP + DIMP  (cytosol)
   Genes: U6151_RS16740 [WP_043573946_1]

6. Uricase (URIC), EC 1.7.3.3
   2 H2O + O2 + Urate => Allantoin + CO2 + Hydrogen peroxide  (cytosol)

Genes: U6151_RS16720, U6151_RS16740